# Virion - Herpesvirus - Saccoglossus kowalevskii (acorn worm)
KEGG pathway sko03266
Organism: Saccoglossus kowalevskii (acorn worm) (Eukaryotes > Animals > other Deuterostomes > Hemichordates)
Derived from the reference map by orthology, which does not show that the pathway is active here.
Class: Genetic Information Processing > Information processing in viruses

Genes:
102806877: insulin-degrading enzyme-like [K01408; EC 3.4.24.56]
100374027: poliovirus receptor-related protein 1-like [K06081]
100366918: cation-independent mannose-6-phosphate receptor-like [K06564]
